Gut microbiome atlas model msp_0511: Riboflavin metabolism
Organism: unclassified Muribaculaceae (metagenomic species pangenome msp_0511)
6 reactions.
The model file names no subsystems; reactions are grouped by the subsystem or pathway that their identifiers have in BiGG, VMH, KEGG or MetaCyc, so a group may be only a fragment of its pathway.

reaction | equation | compartment | EC | gene rule | PMID
rxn05039: pyrimidine phosphatase | H2O + 5-Amino-6--5-phosphoribitylaminouracil => Phosphate + H+ + 4--1-D-Ribitylamino-5-aminouracil | cytosol | 3.1.3.- | - | -
rxn03080: 6,7-Dimethyl-8-(1-D-ribityl)lumazine:6,7-dimethyl-8-(1-D-ribityl) | 4--1-D-Ribitylamino-5-aminouracil + 3-4-dihydroxy-2-butanone4-phosphate <=> 2 H2O + Phosphate + H+ + 6-7-Dimethyl-8--1-D-ribityllumazine | cytosol | 2.5.1.9 | - | -
rxn00121: FAD nucleotidohydrolase | AMP + FMN => H2O + FAD | cytosol | 3.6.1.9, 3.6.1.18 | - | -
rxn00122: ATP:FMN adenylyltransferase | ATP + FMN => PPi + FAD | cytosol | 2.7.7.2 | - | -
rxn00391: Riboflavin-5-phosphate phosphohydrolase (acid optimum) | H2O + FMN => Phosphate + H+ + Riboflavin | cytosol | 3.1.3.2 | - | -
rxn00392: ATP:riboflavin 5'-phosphotransferase | ATP + Riboflavin => ADP + FMN | cytosol | 2.7.1.26 | - | -